NAD(+) biosynthesis in Citrifermentans bemidjiense Bem

Class: Cofactor biosynthesis. Proteins placed by automatic annotation (unreviewed entries).

Sub-pathway: NAD(+) from deamido-NAD(+) (ammonia route)
Step 1 of 1: NAD(+) synthase (EC 6.3.1.5). Genes: nadE-1 (Gbem_3421, B5EBC2), nadE-2 (Gbem_1083, B5EH01)
  deamido-NAD(+) + NH4(+) + ATP = AMP + diphosphate + NAD(+) + H(+) [RHEA:21188]

Sub-pathway: iminoaspartate from L-aspartate (oxidase route)
Step 1 of 1: L-aspartate oxidase (EC 1.4.3.16). Genes: nadB (Gbem_1874, B5EB27)
  L-aspartate + O2 = iminosuccinate + H2O2 [RHEA:25876]

Sub-pathway: nicotinate D-ribonucleotide from nicotinate
Step 1 of 1: nicotinate phosphoribosyltransferase (EC 6.3.4.21). Genes: Gbem_1964 (B5EBV4)
  5-phospho-alpha-D-ribose 1-diphosphate + nicotinate + ATP + H2O = nicotinate beta-D-ribonucleotide + ADP + phosphate + diphosphate [RHEA:36163]

Sub-pathway: nicotinate D-ribonucleotide from quinolinate
Step 1 of 1: nicotinate-nucleotide diphosphorylase (carboxylating) (EC 2.4.2.19). Genes: nadC (Gbem_2321, B5EF24)
  nicotinate beta-D-ribonucleotide + CO2 + diphosphate = quinolinate + 5-phospho-alpha-D-ribose 1-diphosphate + 2 H(+) [RHEA:12733]
